Reactions with no subsystem in unclassified Muribaculaceae (metagenomic species pangenome msp_1830) (part 3 of 3)
Subsystem of Gut microbiome atlas model msp_1830, a genome-scale metabolic model of unclassified Muribaculaceae (metagenomic species pangenome msp_1830). It holds 482 reactions.

323. palmitoyl-1-acylglycerol-3-phosphate O-acyltransferase (rxn10211), EC 2.3.1.51
   Palmitoyl-CoA + 1-hexadecanoyl-sn-glycerol 3-phosphate → CoA + 1,2-dihexadecanoyl-sn-glycerol 3-phosphate  (cytosol)

324. diacylglycerol kinase (n-C16:1) (rxn08298), EC 2.7.1.107
   ATP + 1,2-Diacyl-sn-glycerol dihexadec-9-enoyl → ADP + 1,2-dihexadec-9-enoyl-sn-glycerol 3-phosphate  (cytosol)

325. Phospholipase A1 (phosphatidate, n-C16:1) (periplasm) (rxn09127), EC 3.1.1.32
   H2O + 1,2-dihexadec-9-enoyl-sn-glycerol 3-phosphate → H+ + hexadecenoate + 2-hexadec-9-enoyl-sn-glycerol 3-phosphate  (cytosol)

326. Lysophospholipase L2 (2-acylglycerophosphotidate, n-C16:1) (rxn08821), EC 3.1.1.5
   H2O + 2-hexadec-9-enoyl-sn-glycerol 3-phosphate → H+ + Glycerol-3-phosphate + hexadecenoate  (cytosol)

327. Phospholipase A2 (phosphatidate, n-C16:1) (periplasm) (rxn09148), EC 3.1.1.4
   H2O + 1,2-dihexadec-9-enoyl-sn-glycerol 3-phosphate → H+ + hexadecenoate + 1-hexadec-9-enoyl-sn-glycerol 3-phosphate  (cytosol)

328. 1-hexadec-7-enoyl-sn-glycerol 3-phosphate O-acyltransferase (n-C16:1) (rxn08087), EC 2.3.1.51
   Hexadecenoyl-ACP + 1-hexadec-9-enoyl-sn-glycerol 3-phosphate → ACP + 1,2-dihexadec-9-enoyl-sn-glycerol 3-phosphate  (cytosol)

329. Lysophospholipase L1 (2-acylglycerophosphotidate, n-C16:1) (periplasm) (rxn08800), EC 3.1.1.5
   H2O + 1-hexadec-9-enoyl-sn-glycerol 3-phosphate → H+ + Glycerol-3-phosphate + hexadecenoate  (cytosol)

330. diacylglycerol kinase (n-C18:0) (rxn08299), EC 2.7.1.107
   ATP + 1,2-Diacyl-sn-glycerol dioctadecanoyl → ADP + 1,2-dioctadecanoyl-sn-glycerol 3-phosphate  (cytosol)

331. diacylglycerol kinase (n-C18:1) (rxn08300), EC 2.7.1.107
   ATP + 1,2-Diacyl-sn-glycerol dioctadec-11-enoyl → ADP + 1,2-dioctadec-11-enoyl-sn-glycerol 3-phosphate  (cytosol)

332. enoyl-[acyl-carrier-protein] reductase (NADH) (n-C12:1) (rxn08386), EC 1.3.1.9
   NADH + H+ + trans-3-cis-5-dodecenoyl-[acyl-carrier protein] → NAD + cis-dodec-5-enoyl-[acyl-carrier protein]  (cytosol)

333. enoyl-[acyl-carrier-protein] reductase (NADPH) (n-C12:1) (rxn08387), EC 1.3.1.10
   NADPH + H+ + trans-3-cis-5-dodecenoyl-[acyl-carrier protein] → NADP + cis-dodec-5-enoyl-[acyl-carrier protein]  (cytosol)

334. enoyl-[acyl-carrier-protein] reductase (NADH) (n-C14:1) (rxn08390), EC 1.3.1.9
   NADH + H+ + trans-3-cis-7-myristoleoyl-[acyl-carrier protein] → NAD + Tetradecenoyl-ACP  (cytosol)

335. fatty-acyl-ACP hydrolase (rxn08435), EC 3.1.2.14
   H2O + Tetradecenoyl-ACP → H+ + ACP + tetradecenoate  (cytosol)

336. enoyl-[acyl-carrier-protein] reductase (NADPH) (n-C14:1) (rxn08391), EC 1.3.1.10
   NADPH + H+ + trans-3-cis-7-myristoleoyl-[acyl-carrier protein] → NADP + Tetradecenoyl-ACP  (cytosol)

337. enoyl-[acyl-carrier-protein] reductase (NADH) (n-C16:1) (rxn08394), EC 1.3.1.9
   NADH + H+ + trans-3-cis-9-palmitoleoyl-[acyl-carrier protein] → NAD + Hexadecenoyl-ACP  (cytosol)

338. fatty-acyl-ACP hydrolase (rxn08437), EC 3.1.2.14
   H2O + Hexadecenoyl-ACP → H+ + ACP + hexadecenoate  (cytosol)

339. enoyl-[acyl-carrier-protein] reductase (NADPH) (n-C16:1) (rxn08395), EC 1.3.1.10
   NADPH + H+ + trans-3-cis-9-palmitoleoyl-[acyl-carrier protein] → NADP + Hexadecenoyl-ACP  (cytosol)

340. enoyl-[acyl-carrier-protein] reductase (NADH) (n-C18:0) (rxn08396), EC 1.3.1.9
   NADH + H+ + trans-octadec-2-enoyl-[acyl-carrier protein] → NAD + Octadecanoyl-ACP  (cytosol)

341. enoyl-[acyl-carrier-protein] reductase (NADPH) (n-C18:0) (rxn08397), EC 1.3.1.10
   NADPH + H+ + trans-octadec-2-enoyl-[acyl-carrier protein] → NADP + Octadecanoyl-ACP  (cytosol)

342. enoyl-[acyl-carrier-protein] reductase (NADH) (n-C18:1) (rxn08398), EC 1.3.1.9
   NADH + H+ + trans-3-cis-11-vacceoyl-[acyl-carrier protein] → NAD + Octadecenoyl-ACP  (cytosol)

343. fatty-acyl-ACP hydrolase (rxn09455), EC 3.1.2.14
   H2O + Octadecenoyl-ACP → H+ + ACP + octadecenoate  (cytosol)

344. enoyl-[acyl-carrier-protein] reductase (NADPH) (n-C18:1) (rxn08399), EC 1.3.1.10
   NADPH + H+ + trans-3-cis-11-vacceoyl-[acyl-carrier protein] → NADP + Octadecenoyl-ACP  (cytosol)

345. 3-hydroxyacyl-CoA dehydratase (3-hydroxyoctadecanoyl-CoA) (rxn08413), EC 4.2.1.17
   H2O + (2E)-Octadecenoyl-CoA → (S)-3-Hydroxyoctadecanoyl-CoA  (cytosol)

346. fatty-acid-CoA ligase (decanoate transport via vectoral Co-A coupling) (rxn08448), EC 6.2.1.3
   ATP + CoA + H+ + Decanoate → PPi + AMP + Decanoyl-CoA  (cytosol)

347. fatty-acid-CoA ligase (hexanoate transport via vectoral Co-A coupling) (rxn08456), EC 6.2.1.3
   ATP + CoA + H+ + Hexanoate → PPi + AMP + Hexanoyl-CoA  (cytosol)

348. fatty-acid-CoA ligase (octanoate transport via vectoral Co-A coupling) (rxn08457), EC 6.2.1.3
   ATP + CoA + H+ + octanoate → PPi + AMP + Octanoyl-CoA  (cytosol)

349. Glycerophosphodiester phosphodiesterase (Glycerophosphoserine) (rxn08668), EC 3.1.4.46
   H2O + Glycerophosphoserine → L-Serine + Glycerol-3-phosphate  (cytosol)

350. Phosphatidylserine syntase (Ecoli) (rxn10111), EC 2.7.8.8
   L-Serine + CDP-diacylglycerol → CMP + phosphatidylserine (Ecoli)  (cytosol)

351. Phosphatidylserine decarboxylase (Ecoli) (rxn10110), EC 4.1.1.65
   H+ + phosphatidylserine (Ecoli) → CO2 + Phosphatidylethanolamine (Ecoli)  (cytosol)

352. Lysyl-tRNA synthetase (rxn08857), EC 6.1.1.6
   ATP + L-Lysine + H+ + tRNA(Lys) → PPi + AMP + L-Lysine-tRNA (Lys)  (cytosol)

353. murein L,D-carboxypeptidase (murein5px4p) (periplasm) (rxn08926), EC 3.4.17.13
   H2O + two disacharide linked murein units, pentapeptide crosslinked tetrapeptide (A2pm->D-ala) (middle of chain) ⇌ Ala-Ala + two disacharide linked murein units, tripeptide crosslinked tetrapeptide (A2pm->D-ala) (middle of chain)  (cytosol)

354. murein L,D-carboxypeptidase (murein5p5p) (periplasm) (rxn08928), EC 3.4.17.13
   H2O + two linked disacharide pentapeptide murein units (uncrosslinked, middle of chain) ⇌ Ala-Ala + two linked disacharide pentapeptide and tripeptide murein units (uncrosslinked, middle of chain)  (cytosol)

355. murein L,D-carboxypeptidase (murein5px3p) (periplasm) (rxn08930), EC 3.4.17.13
   H2O + two disacharide linked murein units, pentapeptide corsslinked tripeptide (A2pm->A2pm) (middle of chain) ⇌ Ala-Ala + two disacharide linked murein units, tripeptide crosslinked tripeptide (A2pm->A2pm) (middle of chain)  (cytosol)

356. 5'-nucleotidase (dIMP) (rxn09010), EC 3.1.3.5
   H2O + dIMP → Phosphate + H+ + Deoxyinosine  (cytosol)

357. Nucleoside triphosphate tripolyhydrolase (rxn09016), EC 3.1.5.1
   H2O + GTP → H+ + Guanosine + Triphosphate  (cytosol)

358. phosphoadenylyl-sulfate reductase (glutaredoxin) (rxn09069), EC 1.8.4.8
   3-phosphoadenylylsulfate + glutaredoxin (reduced) → Adenosine 3-5-bisphosphate + Sulfite + glutaredoxin (oxidized)  (cytosol)

359. Adenosine 3',5'-bisphosphate 3'(2')-phosphohydrolase (rxn00137), EC 3.1.3.7
   H2O + Adenosine 3-5-bisphosphate → Phosphate + AMP + H+  (cytosol)

360. Phospholipase A1 (phosphatidylglycerol, n-C12:0) (periplasm) (rxn09137), EC 3.1.1.32
   H2O + Phosphatidylglycerol didodecanoyl → H+ + ddca + 2-Acyl-sn-glycero-3-phosphoglycerol dodecanoyl  (cytosol)

361. Lysophospholipase L2 (2-acylglycerophosphoglycerol, n-C12:0) (rxn08845), EC 3.1.1.5
   H2O + 2-Acyl-sn-glycero-3-phosphoglycerol dodecanoyl → H+ + ddca + Glycerophosphoglycerol  (cytosol)

362. Glycerophosphodiester phosphodiesterase (Glycerophosphoglycerol) (rxn08669), EC 3.1.4.46
   H2O + Glycerophosphoglycerol → Glycerol-3-phosphate + Glycerol  (cytosol)

363. Phospholipase A1 (phosphatidylglycerol, n-C14:0) (periplasm) (rxn09138), EC 3.1.1.32
   H2O + Phosphatidylglycerol ditetradecanoyl → H+ + Myristic acid + 2-Acyl-sn-glycero-3-phosphoglycerol tetradecanoyl  (cytosol)

364. Lysophospholipase L2 (2-acylglycerophosphoglycerol, n-C14:0) (rxn08846), EC 3.1.1.5
   H2O + 2-Acyl-sn-glycero-3-phosphoglycerol tetradecanoyl → H+ + Glycerophosphoglycerol + Myristic acid  (cytosol)

365. Phospholipase A1 (phosphatidylglycerol, n-C14:1) (periplasm) (rxn09139), EC 3.1.1.32
   H2O + Phosphatidylglycerol ditetradec-7-enoyl → H+ + tetradecenoate + 2-Acyl-sn-glycero-3-phosphoglycerol tetradec-7-enoyl  (cytosol)

366. Lysophospholipase L2 (2-acylglycerophosphoglycerol, n-C14:1) (rxn08847), EC 3.1.1.5
   H2O + 2-Acyl-sn-glycero-3-phosphoglycerol tetradec-7-enoyl → H+ + Glycerophosphoglycerol + tetradecenoate  (cytosol)

367. Phospholipase A1 (phosphatidylglycerol, n-C16:0) (periplasm) (rxn09140), EC 3.1.1.32
   H2O + Phosphatidylglycerol dihexadecanoyl → H+ + Palmitate + 2-Acyl-sn-glycero-3-phosphoglycerol hexadecanoyl  (cytosol)

368. Lysophospholipase L2 (2-acylglycerophosphoglycerol, n-C16:0) (rxn08848), EC 3.1.1.5
   H2O + 2-Acyl-sn-glycero-3-phosphoglycerol hexadecanoyl → H+ + Palmitate + Glycerophosphoglycerol  (cytosol)

369. Phospholipase A1 (phosphatidylglycerol, n-C16:1) (periplasm) (rxn09141), EC 3.1.1.32
   H2O + Phosphatidylglycerol dihexadec-9-enoyl → H+ + hexadecenoate + 2-Acyl-sn-glycero-3-phosphoglycerol hexadec-9-enoyl  (cytosol)

370. Lysophospholipase L2 (2-acylglycerophosphoglycerol, n-C16:1) (rxn08849), EC 3.1.1.5
   H2O + 2-Acyl-sn-glycero-3-phosphoglycerol hexadec-9-enoyl → H+ + Glycerophosphoglycerol + hexadecenoate  (cytosol)

371. Phospholipase A1 (phosphatidylglycerol, n-C18:0) (periplasm) (rxn09142), EC 3.1.1.32
   H2O + Phosphatidylglycerol dioctadecanoyl → H+ + ocdca + 2-Acyl-sn-glycero-3-phosphoglycerol octadecanoyl  (cytosol)

372. Lysophospholipase L2 (2-acylglycerophosphoglycerol, n-C18:0) (rxn08850), EC 3.1.1.5
   H2O + 2-Acyl-sn-glycero-3-phosphoglycerol octadecanoyl → H+ + ocdca + Glycerophosphoglycerol  (cytosol)

373. Phospholipase A1 (phosphatidylglycerol, n-C18:1) (periplasm) (rxn09143), EC 3.1.1.32
   H2O + Phosphatidylglycerol dioctadec-11-enoyl → H+ + octadecenoate + 2-Acyl-sn-glycero-3-phosphoglycerol octadec-11-enoyl  (cytosol)

374. Lysophospholipase L2 (2-acylglycerophosphoglycerol, n-C18:1) (rxn08851), EC 3.1.1.5
   H2O + 2-Acyl-sn-glycero-3-phosphoglycerol octadec-11-enoyl → H+ + Glycerophosphoglycerol + octadecenoate  (cytosol)

375. Phospholipase A2 (phosphatidylglycerol, n-C12:0) (periplasm) (rxn09158), EC 3.1.1.4
   H2O + Phosphatidylglycerol didodecanoyl → H+ + ddca + 1-Acyl-sn-glycero-3-phosphoglycerol dodecanoyl  (cytosol)

376. Lysophospholipase L1 (2-acylglycerophosphoglycerol, n-C12:0) (periplasm) (rxn08810), EC 3.1.1.5
   H2O + 1-Acyl-sn-glycero-3-phosphoglycerol dodecanoyl → H+ + ddca + Glycerophosphoglycerol  (cytosol)

377. Phospholipase A2 (phosphatidylglycerol, n-C14:0) (periplasm) (rxn09159), EC 3.1.1.4
   H2O + Phosphatidylglycerol ditetradecanoyl → H+ + Myristic acid + 1-Acyl-sn-glycero-3-phosphoglycerol tetradecanoyl  (cytosol)

378. Lysophospholipase L1 (2-acylglycerophosphoglycerol, n-C14:0) (periplasm) (rxn08811), EC 3.1.1.5
   H2O + 1-Acyl-sn-glycero-3-phosphoglycerol tetradecanoyl → H+ + Glycerophosphoglycerol + Myristic acid  (cytosol)

379. Phospholipase A2 (phosphatidylglycerol, n-C14:1) (periplasm) (rxn09160), EC 3.1.1.4
   H2O + Phosphatidylglycerol ditetradec-7-enoyl → H+ + tetradecenoate + 1-Acyl-sn-glycero-3-phosphoglycerol tetradec-7-enoyl  (cytosol)

380. Lysophospholipase L1 (2-acylglycerophosphoglycerol, n-C14:1) (periplasm) (rxn08812), EC 3.1.1.5
   H2O + 1-Acyl-sn-glycero-3-phosphoglycerol tetradec-7-enoyl → H+ + Glycerophosphoglycerol + tetradecenoate  (cytosol)

381. Phospholipase A2 (phosphatidylglycerol, n-C16:0) (periplasm) (rxn09161), EC 3.1.1.4
   H2O + Phosphatidylglycerol dihexadecanoyl → H+ + Palmitate + 1-Acyl-sn-glycero-3-phosphoglycerol hexadecanoyl  (cytosol)

382. Lysophospholipase L1 (2-acylglycerophosphoglycerol, n-C16:0) (periplasm) (rxn08813), EC 3.1.1.5
   H2O + 1-Acyl-sn-glycero-3-phosphoglycerol hexadecanoyl → H+ + Palmitate + Glycerophosphoglycerol  (cytosol)

383. Phospholipase A2 (phosphatidylglycerol, n-C16:1) (periplasm) (rxn09162), EC 3.1.1.4
   H2O + Phosphatidylglycerol dihexadec-9-enoyl → H+ + hexadecenoate + 1-Acyl-sn-glycero-3-phosphoglycerol hexadec-9-enoyl  (cytosol)

384. Lysophospholipase L1 (2-acylglycerophosphoglycerol, n-C16:1) (periplasm) (rxn08814), EC 3.1.1.5
   H2O + 1-Acyl-sn-glycero-3-phosphoglycerol hexadec-9-enoyl → H+ + Glycerophosphoglycerol + hexadecenoate  (cytosol)

385. Phospholipase A2 (phosphatidylglycerol, n-C18:0) (periplasm) (rxn09163), EC 3.1.1.4
   H2O + Phosphatidylglycerol dioctadecanoyl → H+ + ocdca + 1-Acyl-sn-glycero-3-phosphoglycerol octadecanoyl  (cytosol)

386. Lysophospholipase L1 (2-acylglycerophosphoglycerol, n-C18:0) (periplasm) (rxn08815), EC 3.1.1.5
   H2O + 1-Acyl-sn-glycero-3-phosphoglycerol octadecanoyl → H+ + ocdca + Glycerophosphoglycerol  (cytosol)

387. Phospholipase A2 (phosphatidylglycerol, n-C18:1) (periplasm) (rxn09164), EC 3.1.1.4
   H2O + Phosphatidylglycerol dioctadec-11-enoyl → H+ + octadecenoate + 1-Acyl-sn-glycero-3-phosphoglycerol octadec-11-enoyl  (cytosol)

388. Lysophospholipase L1 (2-acylglycerophosphoglycerol, n-C18:1) (periplasm) (rxn08816), EC 3.1.1.5
   H2O + 1-Acyl-sn-glycero-3-phosphoglycerol octadec-11-enoyl → H+ + Glycerophosphoglycerol + octadecenoate  (cytosol)

389. polyphosphate kinase (rxn09176), EC 2.7.4.1
   ATP + Phosphate + H+ ⇌ ADP + PPi  (cytosol)

390. UDP-N-acetyl-D-glucosamine pyrophosphohydrolase (periplasm) (rxn09341), EC 3.6.1.45
   H2O + UDP-N-acetylglucosamine → UMP + N-Acetyl-D-glucosamine1-phosphate  (cytosol)

391. N-acetyl-D-glucosamine 1-phosphatase (periplasm) (rxn08038), EC 3.1.3.10
   H2O + N-Acetyl-D-glucosamine1-phosphate → Phosphate + H+ + N-Acetyl-D-glucosamine  (cytosol)

392. ATP:N-acetyl-D-glucosamine 1-phosphotransferase (rxn13990), EC 2.7.1.162
   ATP + N-Acetyl-D-glucosamine ⇌ ADP + N-Acetyl-D-glucosamine1-phosphate  (cytosol)

393. UDPgalactose pyrophosphohydrolase (rxn09348), EC 3.6.1.45
   H2O + UDP-galactose → UMP + D-Galactose 1-phosphate  (cytosol)

394. D-galactose 1-phosphatase (rxn08571), EC 3.1.3.10
   H2O + D-Galactose 1-phosphate → Phosphate + H+ + Galactose  (cytosol)

395. UDP-D-glucuronate pyrophosphohydrolase (periplasm) (rxn09355), EC 3.6.1.45
   H2O + UDPglucuronate → UMP + D-Glucuronate 1-phosphate  (cytosol)

396. 1,4-alpha-glucan branching enzyme (rxn09399), EC 2.4.1.18
   Amylose ⇌ Glycogen  (cytosol)

397. cpd00155 phosphorylase (rxn05740), EC 2.4.1.1
   Phosphate + H+ + Glycogen ⇌ Glucose-1-phosphate + glycogen(n-1)  (cytosol)

398. glycogen phosphorylase (rxn10363), EC 2.4.1.1
   Phosphate + H+ + branching glycogen ⇌ Glucose-1-phosphate + glycogen(n-1)branch  (cytosol)

399. glycogen synthase (ADPGlc) (rxn08615), EC 2.4.1.21
   ADPglucose + glycogen(n-1) ⇌ ADP + Glycogen  (cytosol)

400. 1,4-alpha-glucan branching enzyme (glycogen -> bglycogen) (rxn08605), EC 2.4.1.18
   Glycogen ⇌ branching glycogen  (cytosol)

401. glycogen synthase (UDPGlc) (rxn09398), EC 2.4.1.11
   UDP-glucose + glycogen(n-1) ⇌ UDP + Glycogen  (cytosol)

402. fatty-acid--CoA ligase (n-C26:0), peroxisomal (rxn09445), EC 6.2.1.3
   ATP + CoA + H+ + hexacosanoate → PPi + AMP + Hexacosanoyl-CoA  (cytosol)

403. fatty-acid--CoA ligase (n-C24:0), peroxisomal (rxn09446), EC 6.2.1.3
   ATP + CoA + H+ + tetracosanoate → PPi + AMP + Lignoceroyl-CoA  (cytosol)

404. fatty-acyl-ACP hydrolase (rxn09454), EC 3.1.2.14
   H2O + Octadecynoyl-ACP → H+ + ACP + octadecynoate  (cytosol)

405. fatty-acid--CoA ligase (octadecynoate) (rxn09447), EC 6.2.1.3
   ATP + CoA + H+ + octadecynoate → PPi + AMP + Octadecynoyl-CoA  (cytosol)

406. 3-hydroxyacyl-CoA dehydratase (3-hydroxyhexacosyl-CoA), peroxisomal (rxn09473), EC 4.2.1.17
   H2O + trans-Hexacos-2-enoyl-CoA ⇌ (S)-3-Hydroxyhexacosyl-CoA  (cytosol)

407. NADH dehydrogenase, mitochondrial (rxn09523), EC 1.6.99.3
   NADH + H+ + Ubiquinone-6 → NAD + Ubiquinol-6  (cytosol)

408. biotin synthase (rxn09531), EC 2.8.1.6
   S + Dethiobiotin → 2 H+ + BIOT  (cytosol)

409. 4-amino-5-hydroxymethyl-2-methylpyrimidine synthetase (rxn09633)
   AIR → Phosphate + Glycolaldehyde + Toxopyrimidine  (cytosol)

410. cytosine 5-methyltransferase (rxn09888), EC 2.1.1.37
   S-Adenosyl-L-methionine + Cytosine → S-Adenosyl-homocysteine + H+ + 5-Methylcytosine  (cytosol)

411. dihydroxy-acid dehydratase (2,3-dihydroxy-3-methylpentanoate) (rxn09889), EC 4.2.1.9
   2,3-Dihydroxy-3-methylvalerate → H2O + (R)-2-Oxo-3-methylpentanoate  (cytosol)

412. alpha-amylase (rxn09952), EC 3.2.1.1
   Starch ⇌ Dextrin  (cytosol)

413. alpha-N-arabinofuranosidase (rxn09988), EC 3.2.1.55
   2 H2O + Arabinan ⇌ 3 L-Arabinose  (cytosol)

414. Salicin 6-phosphate glucohydrolase (rxn09992), EC 3.2.1.86
   H2O + Salicin-6P → D-glucose-6-phosphate + Saligenin  (cytosol)

415. xylan 1,4-beta-xylosidase (rxn09995), EC 3.2.1.37
   H2O + 1,4-beta-D-Xylan ⇌ Xylose  (cytosol)

416. fatty-acid--CoA ligase (Iso-C16:1) (rxn10019), EC 6.2.1.3
   ATP + CoA + Fatty acid (Iso-C16:1) → PPi + AMP + Iso-C16:1 CoA  (cytosol)

417. fatty-acid--CoA ligase (anteiso-C17:1) (rxn10020), EC 6.2.1.3
   ATP + CoA + Fatty acid (Anteiso-C17:1) → PPi + AMP + Anteiso-C17:1 CoA  (cytosol)

418. fatty-acid--CoA ligase (Iso-C17:1) (rxn10021), EC 6.2.1.3
   ATP + CoA + Fatty acid (Iso-C17:1) → PPi + AMP + Iso-C17:1 CoA  (cytosol)

419. dCMP deaminase (CMP) (rxn10054), EC 3.5.4.12
   H2O + CMP + H+ → NH3 + UMP  (cytosol)

420. NAD kinase (GTP) (rxn10056), EC 2.7.1.23
   NAD + GTP → NADP + GDP  (cytosol)

421. NAD kinase (dGTP) (rxn10058), EC 2.7.1.23
   NAD + dGTP → NADP + dGDP  (cytosol)

422. NAD kinase (dTTP) (rxn10060), EC 2.7.1.23
   NAD + TTP → NADP + dTDP  (cytosol)

423. cob(I)alamin adenosyltransferase (rxn10091), EC 2.5.1.17
   H2O + ATP + Cbl ⇌ Phosphate + PPi + Calomide  (cytosol)

424. CDP-glycerol:poly(glycerophosphate) glycerophosphotransferase (rxn10192), EC 2.7.8.12
   45 CDPglycerol + N-Acetyl-beta-D-mannosaminyl-1,4-N-acetyl-D- glucosaminyldiphosphoundecaprenol → 45 CMP + Prenol-45n teichoic acid  (cytosol)

425. Poly(glycerol-phosphate) alpha-glucosyltransferase (rxn10193), EC 2.4.1.52
   45 UDP-glucose + Prenol-45n teichoic acid → 45 UDP + Prenol-45n teichoic acid-glucose substituted  (cytosol)

426. isoheptadecanoyl-phosphatidylserine decarboxylase (rxn10232), EC 4.1.1.65
   CO2 + Diisoheptadecanoylphosphatidylethanolamine → 2 H+ + Diisoheptadecanoylphosphatidylserine  (cytosol)

427. anteisoheptadecanoyl-phosphatidylserine decarboxylase (rxn10233), EC 4.1.1.65
   CO2 + Dianteisoheptadecanoylphosphatidylethanolamine → 2 H+ + Dianteisoheptadecanoylphosphatidylserine  (cytosol)

428. isotetradecanoyl-phosphatidylserine decarboxylase (rxn10234), EC 4.1.1.65
   CO2 + Diisotetradecanoylphosphatidylethanolamine → 2 H+ + Diisotetradecanoylphosphatidylserine  (cytosol)

429. isopentadecanoyl-phosphatidylserine decarboxylase (rxn10235), EC 4.1.1.65
   CO2 + Diisopentadecanoylphosphatidylethanolamine → 2 H+ + Diisopentadecanoylphosphatidylserine  (cytosol)

430. anteisopentadecanoyl-phosphatidylserine decarboxylase (rxn10236), EC 4.1.1.65
   CO2 + Dianteisopentadecanoylphosphatidylethanolamine → 2 H+ + Dianteisopentadecanoylphosphatidylserine  (cytosol)

431. isohexadecanoyl-phosphatidylserine decarboxylase (rxn10237), EC 4.1.1.65
   CO2 + Diisohexadecanoylphosphatidylethanolamine → 2 H+ + Diisohexadecanoylphosphatidylserine  (cytosol)

432. isoheptadecanoyl-Diacylglycerol kinase (rxn10253), EC 2.7.1.107
   ATP + 1,2-Diisoheptadecanoyl-sn-glycerol → ADP + 1,2-diisoheptadecanoyl-sn-glycerol 3-phosphate  (cytosol)

433. anteisoheptadecanoyl-Diacylglycerol kinase (rxn10254), EC 2.7.1.107
   ATP + 1,2-Dianteisoheptadecanoyl-sn-glycerol → ADP + 1,2-dianteisoheptadecanoyl-sn-glycerol 3-phosphate  (cytosol)

434. isotetradecanoyl-Diacylglycerol kinase (rxn10255), EC 2.7.1.107
   ATP + 1,2-Diisotetradecanoyl-sn-glycerol → ADP + 1,2-diisotetradecanoyl-sn-glycerol 3-phosphate  (cytosol)

435. isopentadecanoyl-Diacylglycerol kinase (rxn10256), EC 2.7.1.107
   ATP + 1,2-Diisopentadecanoyl-sn-glycerol → ADP + 1,2-diisopentadecanoyl-sn-glycerol 3-phosphate  (cytosol)

436. anteisopentadecanoyl-Diacylglycerol kinase (rxn10257), EC 2.7.1.107
   ATP + 1,2-Dianteisopentadecanoyl-sn-glycerol → ADP + 1,2-dianteisopentadecanoyl-sn-glycerol 3-phosphate  (cytosol)

437. isohexadecanoyl-Diacylglycerol kinase (rxn10258), EC 2.7.1.107
   ATP + 1,2-Diisohexadecanoyl-sn-glycerol → ADP + 1,2-diisohexadecanoyl-sn-glycerol 3-phosphate  (cytosol)

438. palmitoyl-lipoteichoic acid synthesis (n=24), linked, unsubstituted (rxn10289), EC 2.7.8.12
   24 CDPglycerol + Diglucosyl-1,2 dipalmitoylglycerol → 24 CMP + Palmitoyllipoteichoic acid (n=24), linked, unsubstituted  (cytosol)

439. palmitoyl-lipoteichoic acid synthesis (n=24), linked, glucose substituted (rxn10298), EC 2.4.1.52
   24 UDP-glucose + Palmitoyllipoteichoic acid (n=24), linked, unsubstituted → 24 UDP + Palmitoyllipoteichoic acid (n=24), linked, glucose substituted  (cytosol)

440. myristoyl-lipoteichoic acid synthesis (n=24), linked, unsubstituted (rxn10290), EC 2.7.8.12
   24 CDPglycerol + Diglucosyl-1,2 dimyristoylglycerol → 24 CMP + Myristoyllipoteichoic acid (n=24), linked, unsubstituted  (cytosol)

441. myristoyl-lipoteichoic acid synthesis (n=24), linked, glucose substituted (rxn10299), EC 2.4.1.52
   24 UDP-glucose + Myristoyllipoteichoic acid (n=24), linked, unsubstituted → 24 UDP + Myristoyllipoteichoic acid (n=24), linked, glucose substituted  (cytosol)

442. stearoyl-lipoteichoic acid synthesis (n=24), linked, unsubstituted (rxn10291), EC 2.7.8.12
   24 CDPglycerol + Diglucosyl-1,2 distearoylglycerol → 24 CMP + Stearoyllipoteichoic acid (n=24), linked, unsubstituted  (cytosol)

443. stearoyl-lipoteichoic acid synthesis (n=24), linked, glucose substituted (rxn10300), EC 2.4.1.52
   24 UDP-glucose + Stearoyllipoteichoic acid (n=24), linked, unsubstituted → 24 UDP + Stearoyllipoteichoic acid (n=24), linked, glucose substituted  (cytosol)

444. isoheptadecanoyl-lipoteichoic acid synthesis (n=24), linked, unsubstituted (rxn10292), EC 2.7.8.12
   24 CDPglycerol + Diglucosyl-1,2 diisoheptadecanoylglycerol → 24 CMP + Isoheptadecanoyllipoteichoic acid (n=24), linked, unsubstituted  (cytosol)

445. isoheptadecanoyl-lipoteichoic acid synthesis (n=24), linked, glucose substituted (rxn10301), EC 2.4.1.52
   24 UDP-glucose + Isoheptadecanoyllipoteichoic acid (n=24), linked, unsubstituted → 24 UDP + Isoheptadecanoyllipoteichoic acid (n=24), linked, glucose substituted  (cytosol)

446. anteisoheptadecanoyl-lipoteichoic acid synthesis (n=24), linked, unsubstituted (rxn10293), EC 2.7.8.12
   24 CDPglycerol + Diglucosyl-1,2 dianteisoheptadecanoylglycerol → 24 CMP + Anteisoheptadecanoyllipoteichoic acid (n=24), linked, unsubstituted  (cytosol)

447. anteisoheptadecanoyl-lipoteichoic acid synthesis (n=24), linked, glucose substituted (rxn10302), EC 2.4.1.52
   24 UDP-glucose + Anteisoheptadecanoyllipoteichoic acid (n=24), linked, unsubstituted → 24 UDP + Anteisoheptadecanoyllipoteichoic acid (n=24), linked, glucose substituted  (cytosol)

448. isotetradecanoyl-lipoteichoic acid synthesis (n=24), linked, unsubstituted (rxn10294), EC 2.7.8.12
   24 CDPglycerol + Diglucosyl-1,2 diisotetradecanoylglycerol → 24 CMP + Isotetradecanoyllipoteichoic acid (n=24), linked, unsubstituted  (cytosol)

449. isotetradecanoyl-lipoteichoic acid synthesis (n=24), linked, glucose substituted (rxn10303), EC 2.4.1.52
   24 UDP-glucose + Isotetradecanoyllipoteichoic acid (n=24), linked, unsubstituted → 24 UDP + Isotetradecanoyllipoteichoic acid (n=24), linked, glucose substituted  (cytosol)

450. isopentadecanoyl-lipoteichoic acid synthesis (n=24), linked, unsubstituted (rxn10295), EC 2.7.8.12
   24 CDPglycerol + Diglucosyl-1,2 diisopentadecanoylglycerol → 24 CMP + Isopentadecanoyllipoteichoic acid (n=24), linked, unsubstituted  (cytosol)

451. isopentadecanoyl-lipoteichoic acid synthesis (n=24), linked, glucose substituted (rxn10304), EC 2.4.1.52
   24 UDP-glucose + Isopentadecanoyllipoteichoic acid (n=24), linked, unsubstituted → 24 UDP + Isopentadecanoyllipoteichoic acid (n=24), linked, glucose substituted  (cytosol)

452. anteisopentadecanoyl-lipoteichoic acid synthesis (n=24), linked, unsubstituted (rxn10296), EC 2.7.8.12
   24 CDPglycerol + Diglucosyl-1,2 dianteisopentadecanoylglycerol → 24 CMP + Anteisopentadecanoyllipoteichoic acid (n=24), linked, unsubstituted  (cytosol)

453. anteisopentadecanoyl-lipoteichoic acid synthesis (n=24), linked, glucose substituted (rxn10305), EC 2.4.1.52
   24 UDP-glucose + Anteisopentadecanoyllipoteichoic acid (n=24), linked, unsubstituted → 24 UDP + Anteisopentadecanoyllipoteichoic acid (n=24), linked, glucose substituted  (cytosol)

454. isohexadecanoyl-lipoteichoic acid synthesis (n=24), linked, unsubstituted (rxn10297), EC 2.7.8.12
   24 CDPglycerol + Diglucosyl-1,2 diisohexadecanoylglycerol → 24 CMP + Isohexadecanoyllipoteichoic acid (n=24), linked, unsubstituted  (cytosol)

455. isohexadecanoyl-lipoteichoic acid synthesis (n=24), linked, glucose substituted (rxn10306), EC 2.4.1.52
   24 UDP-glucose + Isohexadecanoyllipoteichoic acid (n=24), linked, unsubstituted → 24 UDP + Isohexadecanoyllipoteichoic acid (n=24), linked, glucose substituted  (cytosol)

456. fatty-acid--CoA ligase (Iso-C14:0) (rxn10404), EC 6.2.1.3
   ATP + CoA + H+ + fa1 → PPi + AMP + Iso-C14:0 CoA  (cytosol)

457. fatty-acid--CoA ligase (anteiso-C15:0) (rxn10405), EC 6.2.1.3
   ATP + CoA + H+ + fa4 → PPi + AMP + Anteiso-C15:0 CoA  (cytosol)

458. fatty-acid--CoA ligase (Iso-C15:0) (rxn10406), EC 6.2.1.3
   ATP + CoA + H+ + fa3 → PPi + AMP + Iso-C15:0 CoA  (cytosol)

459. fatty-acid--CoA ligase (Iso-C16:0) (rxn10407), EC 6.2.1.3
   ATP + CoA + H+ + fa6 → PPi + AMP + Iso-C16:0 CoA  (cytosol)

460. fatty-acid--CoA ligase (anteiso-C17:0) (rxn10408), EC 6.2.1.3
   ATP + CoA + H+ + fa12 → PPi + AMP + Anteiso-C17:0 CoA  (cytosol)

461. fatty-acid--CoA ligase (Iso-C17:0) (rxn10409), EC 6.2.1.3
   ATP + CoA + H+ + fa11 → PPi + AMP + Iso-C17:0 CoA  (cytosol)

462. S-Adenosyl-L-methionine:tRNA (guanine-N1-)-methyltransferase (rxn11548), EC 2.1.1.31
   S-Adenosyl-L-methionine + tRNA guanine → S-Adenosyl-homocysteine + H+ + tRNA containing N1-methylguanine  (cytosol)

463. S-Adenosyl-L-methionine:tRNA (guanine-N7-)-methyltransferase (rxn11550), EC 2.1.1.33
   S-Adenosyl-L-methionine + tRNA guanine → S-Adenosyl-homocysteine + tRNA containing N7-methylguanine  (cytosol)

464. S-Adenosyl-L-methionine:tRNA (guanosine-2'-O-)-methyltransferase (rxn11564), EC 2.1.1.34
   S-Adenosyl-L-methionine + tRNA guanine → S-Adenosyl-homocysteine + H+ + tRNA containing 2'-O-methylguanosine  (cytosol)

465. rxn11599, EC 3.5.2.6
   H2O + Penicillin G → H+ + Benzylpenicilloic acid  (cytosol)

466. 4-(phosphonooxy)threonine:NAD oxidoreductase (rxn11663), EC 1.1.1.262
   NAD + 4-(Phosphonooxy)-threonine ⇌ NADH + CO2 + 3-Amino-2-oxopropyl phosphate  (cytosol)

467. Plasmenylcholine 2-acylhydrolase (rxn11977), EC 3.1.1.4
   H2O + Plasmenylcholine → Carboxylic acid + H+ + 1-Alkenylglycerophosphocholine  (cytosol)

468. ferrochelatase (rxn12218)
   Fe2+ + Protoporphyrin ⇌ Heme + 2 H+  (cytosol)

469. adenine phosphoribosyltransferase (rxn12778), EC 2.4.2.7
   PPi + AICAR ⇌ PRPP + C04051  (cytosol)

470. 3-Hydroxybutyryl-CoA-hydratase (rxn13420)
   H2O + Crotonyl-CoA ⇌ 3-Hydroxybutyryl-CoA  (cytosol)

471. 3-Hydroxybutyryl-CoA-reductase (rxn13421)
   NAD + 3-Hydroxybutyryl-CoA ⇌ NADH + H+ + Acetoacetyl-CoA  (cytosol)

472. ferredoxin-NADP reductase (rxn13705), EC 1.18.1.2
   NADP + H+ + ferrodoxin (reduced form 4:2) ⇌ NADPH + ferrodoxin (oxidized form 4:2)  (cytosol)

473. NADH dehydrogenase (methylmenaquinone7 & no proton) (rxn13728), EC 1.6.99.3
   NADH + H+ + methylmenaquinone 7 → NAD + methymenaquinol 7  (cytosol)

474. proline oxidase (rxn13741), EC 1.5.1.2
   L-Proline + Ubiquinone-8 → H+ + 1-Pyrroline-5-carboxylate + Ubiquinol-8  (cytosol)

475. Spermidine dehydrogenase (rxn13906)
   4-Aminobutanal + 1,3-Propanediamine + FADH2 → H2O + FAD + Spermidine  (cytosol)

476. Peptidoglycan subunit synthesis (rxn13936)
   2 Undecaprenyl-diphospho-N-acetylmuramoyl--N-acetylglucosamine-L-ala-D-glu-meso-2-6-diaminopimeloyl-D-ala-D-ala → 2 H+ + 2 Bactoprenyl diphosphate + two linked disacharide pentapeptide murein units (uncrosslinked, middle of chain)  (cytosol)

477. [enzyme]-S-sulfanylcysteine:tRNA-uridine sulfurtransferase(ATP-hydrolysing) (rxn14132), EC 2.8.1.4
   ATP + tRNA uridine + C15812 ⇌ PPi + AMP + C15811 + tRNA containing s2U  (cytosol)

478. Nitrite:(acceptor) oxidoreductase (rxn14173), EC 1.7.99.4
   2 H+ + 2 Cytochrome c2+ + Nitrate → H2O + Nitrite + 2 Cytochrome c3+  (cytosol)

479. GDP-mannose: D-fructose-6-phosphate 2-alpha-D-mannosyltransferase (rxn14357), EC 2.4.1.246
   GDP + Mannosylfructose 6-phosphate → D-fructose-6-phosphate + GDP-mannose  (cytosol)

480. N-acyl-L-homoserine-lactone lactonohydrolase (rxn14399), EC 3.1.1.81
   H2O + N-Acyl-L-homoserine lactone ⇌ N-Acyl-L-homoserine  (cytosol)

481. Alditol:NAD+ 1-oxidoreductase (rxn06252), EC 1.1.1.21
   NADH + H+ + Aldose → NAD + Alditol  (cytosol)

482. Alditol:NADP+ 1-oxidoreductase (rxn06253), EC 1.1.1.21
   NADP + Alditol ⇌ NADPH + H+ + Aldose  (cytosol)